Glutathione biosynthesis in Aspergillus oryzae
Subsystem of pAo_NRRL_2217 (panAsp-GEM), a genome-scale metabolic model of Aspergillus oryzae. It holds 9 reactions and 22 genes.

1. Gamma-Glutamylcysteine synthetase, EC 6.3.2.2
   ATP + L-cysteine + L-glutamate -> ADP + gamma-L-glutamyl-L-cysteine + phosphate  (cytoplasm)
   Genes: cluster_4138

2. Glutathione synthetase, EC 6.3.2.3
   ATP + gamma-L-glutamyl-L-cysteine + glycine -> ADP + phosphate + glutathione  (cytoplasm)
   Genes: cluster_7335 or cluster_7860

3. Gamma-glutamyltranspeptidase, EC 2.3.2.2
   L-alanine + glutathione -> L-gamma-glutamyl-L-alanine + L-cysteinylglycine  (cytoplasm)
   Genes: cluster_1181 or cluster_222 or cluster_5584

4. Gamma-glutamylcyclotransferase, EC 2.3.2.4
   L-gamma-glutamyl-L-alanine -> 5-oxo-L-proline + L-alanine  (cytoplasm)

5. 5-oxo-L-prolinase, EC 3.5.2.9
   5-oxo-L-proline + ATP + 2 H2O -> ADP + L-glutamate + phosphate  (cytoplasm)
   Genes: cluster_104 or cluster_348 or cluster_652

6. Cysteinylglycinase aminopeptidase, EC 3.4.11.2
   L-cysteinylglycine + H2O -> L-cysteine + glycine  (cytoplasm)

7. Glutathione peroxidase, EC 1.11.1.9
   hydrogen peroxide + 2 glutathione -> 2 H2O + oxidized glutathione  (cytoplasm)
   Genes: cluster_14357

8. Glutathione reductase, EC 1.6.4.2, 1.8.1.7
   NADPH + oxidized glutathione -> 2 glutathione + NADP(+)  (cytoplasm)
   Genes: cluster_485

9. Glutathione S-transferase, EC 2.5.1.18
   glutathione + RX -> HX + oxidized glutathione  (cytoplasm)
   Genes: cluster_11100 or cluster_13436 or cluster_14685 or cluster_14818 or cluster_15023 or cluster_15411 or cluster_15612 or cluster_2889 or cluster_4084 or cluster_4595 or cluster_8066

Genes: cluster_4138, cluster_7335, cluster_7860, cluster_1181, cluster_222, cluster_5584, cluster_104, cluster_348, cluster_652, cluster_14357, cluster_485, cluster_11100, cluster_13436, cluster_14685, cluster_14818, cluster_15023, cluster_15411, cluster_15612, cluster_2889, cluster_4084, cluster_4595, cluster_8066